# Cationic antimicrobial peptide (CAMP) resistance - Vallitalea guaymasensis
KEGG pathway vgu01503
Organism: Vallitalea guaymasensis (Prokaryotes > Bacteria > Clostridia > Vallitalea)
Projected from a reference pathway through KEGG orthologs, so not all of it need apply to this organism.
Class: Human Diseases > Drug resistance: antimicrobial

## Interactions and regulation (reference wiring, genes placed by orthology)
  Key: -> activation, -| inhibition, => induced expression, =| repressed expression, --- binding, -+- dissociation, ..> indirect effect, -/- lost interaction, ... state change.
  HYG85_17895 [acrA] --- HYG85_10290 [acrB]/HYG85_17900 [acrB]

## Genes
  HYG85_06675: N-acetylmuramoyl-L-alanine amidase [K01448; EC 3.5.1.28]
  cwlD (HYG85_11550): N-acetylmuramoyl-L-alanine amidase CwlD [K01448; EC 3.5.1.28]
  HYG85_15715: N-acetylmuramoyl-L-alanine amidase [K01448; EC 3.5.1.28]
  HYG85_23645: N-acetylmuramoyl-L-alanine amidase [K01448; EC 3.5.1.28]
  HYG85_10875: L,D-transpeptidase family protein [K19236]
  HYG85_16255: L,D-transpeptidase family protein [K19236]
  HYG85_12765: trypsin-like peptidase domain-containing protein [K04771; EC 3.4.21.107]
  HYG85_17895: HlyD family efflux transporter periplasmic adaptor subunit [K03585]
  HYG85_10290: efflux RND transporter permease subunit [K18138]
  HYG85_17900: efflux RND transporter permease subunit [K18138]
